Pyridoxal kinase (Putative pyridoxal kinase, pdxk-1, UniProt O01824)

Organism: Caenorhabditis elegans
EC: 2.7.1.35
Copies in the complex: 2

Function:
Required for synthesis of pyridoxal-5-phosphate from vitamin B6.

Reactions catalysed:
Pyridoxal 5'-phosphate + Water <= Pyridoxal + Phosphoric acid
Pyridoxine + Phosphoric acid => Pyridoxine 5'-phosphate + Water
Pyridoxamine + Phosphoric acid => Pyridoxamine 5'-phosphate + Water